Fatty acid biosynthesis - Pasteurellaceae bacterium NI1060
KEGG pathway pban00061
Organism: Pasteurellaceae bacterium NI1060 (Prokaryotes > Bacteria > other Gammaproteobacteria > unclassified Pasteurellaceae)
Derived from the reference map by orthology, which does not show that the pathway is active here.
Only part of this genome's gene assignments is listed here.
Class: Metabolism > Lipid metabolism

Fatty acid biosynthesis, elongation (module M00083, complete in this genome)
1. Acetyl-[acyl-carrier protein] + Malonyl-[acyl-carrier protein] => Acetoacetyl-[acp]. Acetyl-[acyl-carrier protein] + Malonyl-[acyl-carrier protein] <=> Acetoacetyl-[acp] + CO2 + Acyl-carrier protein (R04355, EC 2.3.1.179). Catalysed by 3-oxoacyl-[acyl-carrier-protein] synthase II: AC062_0869.
2. Acetoacetyl-[acp] <=> (3R)-3-Hydroxybutanoyl-[acyl-carrier protein]. Reaction R04533.
3. (3R)-3-Hydroxybutanoyl-[acyl-carrier protein] <=> But-2-enoyl-[acyl-carrier protein]. (3R)-3-Hydroxybutanoyl-[acyl-carrier protein] <=> But-2-enoyl-[acyl-carrier protein] + H2O (R04428, EC 4.2.1.59). Catalysed by 3-hydroxyacyl-[acyl-carrier protein] dehydratase / trans-2-decenoyl-[acyl-carrier protein] isomerase: AC062_2127; 3-hydroxyacyl-[acyl-carrier-protein] dehydratase: AC062_0689.
4. But-2-enoyl-[acyl-carrier protein] <=> Butyryl-[acp]. Butyryl-[acp] + NAD+ <=> But-2-enoyl-[acyl-carrier protein] + NADH + H+ (R04429, EC 1.3.1.9). Catalysed by enoyl-[acyl-carrier protein] reductase I: AC062_0150. Alternatively: Butyryl-[acp] + NADP+ <=> But-2-enoyl-[acyl-carrier protein] + NADPH + H+ (R04430, EC 1.3.1.10). Catalysed by enoyl-[acyl-carrier protein] reductase I: AC062_0150.
5. Butyryl-[acp] + Malonyl-[acyl-carrier protein] => 3-Oxohexanoyl-[acp]. Butyryl-[acp] + Malonyl-[acyl-carrier protein] <=> 3-Oxohexanoyl-[acp] + CO2 + Acyl-carrier protein (R04952, EC 2.3.1.179). Catalysed by 3-oxoacyl-[acyl-carrier-protein] synthase II: AC062_0869.
6. 3-Oxohexanoyl-[acp] <=> (3R)-3-Hydroxyhexanoyl-[acyl-carrier protein]. Reaction R04953.
7. (3R)-3-Hydroxyhexanoyl-[acyl-carrier protein] <=> trans-Hex-2-enoyl-[acp]. (3R)-3-Hydroxyhexanoyl-[acyl-carrier protein] <=> trans-Hex-2-enoyl-[acp] + H2O (R04954, EC 4.2.1.59). Catalysed by 3-hydroxyacyl-[acyl-carrier protein] dehydratase / trans-2-decenoyl-[acyl-carrier protein] isomerase: AC062_2127; 3-hydroxyacyl-[acyl-carrier-protein] dehydratase: AC062_0689.
8. trans-Hex-2-enoyl-[acp] <=> Hexanoyl-[acp]. Hexanoyl-[acp] + NAD+ <=> trans-Hex-2-enoyl-[acp] + NADH + H+ (R04955, EC 1.3.1.9). Catalysed by enoyl-[acyl-carrier protein] reductase I: AC062_0150. Alternatively: Hexanoyl-[acp] + NADP+ <=> trans-Hex-2-enoyl-[acp] + NADPH + H+ (R04956, EC 1.3.1.10). Catalysed by enoyl-[acyl-carrier protein] reductase I: AC062_0150.
9. Hexanoyl-[acp] + Malonyl-[acyl-carrier protein] => 3-Oxooctanoyl-[acp]. Hexanoyl-[acp] + Malonyl-[acyl-carrier protein] <=> 3-Oxooctanoyl-[acp] + CO2 + Acyl-carrier protein (R04957, EC 2.3.1.179). Catalysed by 3-oxoacyl-[acyl-carrier-protein] synthase II: AC062_0869.
10. 3-Oxooctanoyl-[acp] <=> (3R)-3-Hydroxyoctanoyl-[acyl-carrier protein]. Reaction R04536.
11. (3R)-3-Hydroxyoctanoyl-[acyl-carrier protein] <=> trans-Oct-2-enoyl-[acp]. (3R)-3-Hydroxyoctanoyl-[acyl-carrier protein] <=> trans-Oct-2-enoyl-[acp] + H2O (R04537, EC 4.2.1.59). Catalysed by 3-hydroxyacyl-[acyl-carrier protein] dehydratase / trans-2-decenoyl-[acyl-carrier protein] isomerase: AC062_2127; 3-hydroxyacyl-[acyl-carrier-protein] dehydratase: AC062_0689.
12. trans-Oct-2-enoyl-[acp] <=> Octanoyl-[acp]. Octanoyl-[acp] + NAD+ <=> trans-Oct-2-enoyl-[acp] + NADH + H+ (R04958, EC 1.3.1.9). Catalysed by enoyl-[acyl-carrier protein] reductase I: AC062_0150. Alternatively: Octanoyl-[acp] + NADP+ <=> trans-Oct-2-enoyl-[acp] + NADPH + H+ (R04959, EC 1.3.1.10). Catalysed by enoyl-[acyl-carrier protein] reductase I: AC062_0150.
13. Octanoyl-[acp] + Malonyl-[acyl-carrier protein] => 3-Oxodecanoyl-[acp]. Octanoyl-[acp] + Malonyl-[acyl-carrier protein] <=> 3-Oxodecanoyl-[acp] + CO2 + Acyl-carrier protein (R04960, EC 2.3.1.179). Catalysed by 3-oxoacyl-[acyl-carrier-protein] synthase II: AC062_0869.
14. 3-Oxodecanoyl-[acp] <=> (3R)-3-Hydroxydecanoyl-[acyl-carrier protein]. Reaction R04534.
15. (3R)-3-Hydroxydecanoyl-[acyl-carrier protein] <=> trans-Dec-2-enoyl-[acp]. (3R)-3-Hydroxydecanoyl-[acyl-carrier protein] <=> trans-Dec-2-enoyl-[acp] + H2O (R04535, EC 4.2.1.59). Catalysed by 3-hydroxyacyl-[acyl-carrier protein] dehydratase / trans-2-decenoyl-[acyl-carrier protein] isomerase: AC062_2127; 3-hydroxyacyl-[acyl-carrier-protein] dehydratase: AC062_0689.
16. trans-Dec-2-enoyl-[acp] <=> Decanoyl-[acp]. Decanoyl-[acp] + NAD+ <=> trans-Dec-2-enoyl-[acp] + NADH + H+ (R04961, EC 1.3.1.9). Catalysed by enoyl-[acyl-carrier protein] reductase I: AC062_0150. Alternatively: Decanoyl-[acp] + NADP+ <=> trans-Dec-2-enoyl-[acp] + NADPH + H+ (R04962, EC 1.3.1.10). Catalysed by enoyl-[acyl-carrier protein] reductase I: AC062_0150.
17. Decanoyl-[acp] + Malonyl-[acyl-carrier protein] => 3-Oxododecanoyl-[acp]. Decanoyl-[acp] + Malonyl-[acyl-carrier protein] <=> 3-Oxododecanoyl-[acp] + CO2 + Acyl-carrier protein (R04963, EC 2.3.1.179). Catalysed by 3-oxoacyl-[acyl-carrier-protein] synthase II: AC062_0869.
18. 3-Oxododecanoyl-[acp] <=> (3R)-3-Hydroxydodecanoyl-[acyl-carrier protein]. Reaction R04964.
19. (3R)-3-Hydroxydodecanoyl-[acyl-carrier protein] <=> trans-Dodec-2-enoyl-[acp]. (3R)-3-Hydroxydodecanoyl-[acyl-carrier protein] <=> trans-Dodec-2-enoyl-[acp] + H2O (R04965, EC 4.2.1.59). Catalysed by 3-hydroxyacyl-[acyl-carrier protein] dehydratase / trans-2-decenoyl-[acyl-carrier protein] isomerase: AC062_2127; 3-hydroxyacyl-[acyl-carrier-protein] dehydratase: AC062_0689.
20. trans-Dodec-2-enoyl-[acp] <=> Dodecanoyl-[acyl-carrier protein]. Dodecanoyl-[acyl-carrier protein] + NAD+ <=> trans-Dodec-2-enoyl-[acp] + NADH + H+ (R04724, EC 1.3.1.9). Catalysed by enoyl-[acyl-carrier protein] reductase I: AC062_0150. Alternatively: Dodecanoyl-[acyl-carrier protein] + NADP+ <=> trans-Dodec-2-enoyl-[acp] + NADPH + H+ (R04725, EC 1.3.1.10). Catalysed by enoyl-[acyl-carrier protein] reductase I: AC062_0150.
21. Dodecanoyl-[acyl-carrier protein] + Malonyl-[acyl-carrier protein] => 3-Oxotetradecanoyl-[acp]. Dodecanoyl-[acyl-carrier protein] + Malonyl-[acyl-carrier protein] <=> 3-Oxotetradecanoyl-[acp] + CO2 + Acyl-carrier protein (R04726, EC 2.3.1.179). Catalysed by 3-oxoacyl-[acyl-carrier-protein] synthase II: AC062_0869.
22. 3-Oxotetradecanoyl-[acp] <=> (3R)-3-Hydroxytetradecanoyl-[acyl-carrier protein]. Reaction R04566.
23. (3R)-3-Hydroxytetradecanoyl-[acyl-carrier protein] <=> trans-Tetradec-2-enoyl-[acp]. (3R)-3-Hydroxytetradecanoyl-[acyl-carrier protein] <=> trans-Tetradec-2-enoyl-[acp] + H2O (R04568, EC 4.2.1.59). Catalysed by 3-hydroxyacyl-[acyl-carrier protein] dehydratase / trans-2-decenoyl-[acyl-carrier protein] isomerase: AC062_2127; 3-hydroxyacyl-[acyl-carrier-protein] dehydratase: AC062_0689.
24. trans-Tetradec-2-enoyl-[acp] <=> Tetradecanoyl-[acp]. Tetradecanoyl-[acp] + NAD+ <=> trans-Tetradec-2-enoyl-[acp] + NADH + H+ (R04966, EC 1.3.1.9). Catalysed by enoyl-[acyl-carrier protein] reductase I: AC062_0150. Alternatively: Tetradecanoyl-[acp] + NADP+ <=> trans-Tetradec-2-enoyl-[acp] + NADPH + H+ (R04967, EC 1.3.1.10). Catalysed by enoyl-[acyl-carrier protein] reductase I: AC062_0150.
25. Tetradecanoyl-[acp] + Malonyl-[acyl-carrier protein] => 3-Oxohexadecanoyl-[acp]. Tetradecanoyl-[acp] + Malonyl-[acyl-carrier protein] <=> 3-Oxohexadecanoyl-[acp] + CO2 + Acyl-carrier protein (R04968, EC 2.3.1.179). Catalysed by 3-oxoacyl-[acyl-carrier-protein] synthase II: AC062_0869.
26. 3-Oxohexadecanoyl-[acp] <=> (3R)-3-Hydroxypalmitoyl-[acyl-carrier protein]. Reaction R04543.
27. (3R)-3-Hydroxypalmitoyl-[acyl-carrier protein] <=> trans-Hexadec-2-enoyl-[acp]. (3R)-3-Hydroxypalmitoyl-[acyl-carrier protein] <=> trans-Hexadec-2-enoyl-[acp] + H2O (R04544, EC 4.2.1.59). Catalysed by 3-hydroxyacyl-[acyl-carrier protein] dehydratase / trans-2-decenoyl-[acyl-carrier protein] isomerase: AC062_2127; 3-hydroxyacyl-[acyl-carrier-protein] dehydratase: AC062_0689.
28. trans-Hexadec-2-enoyl-[acp] <=> Hexadecanoyl-[acp]. Hexadecanoyl-[acp] + NAD+ <=> trans-Hexadec-2-enoyl-[acp] + NADH + H+ (R04969, EC 1.3.1.9). Catalysed by enoyl-[acyl-carrier protein] reductase I: AC062_0150. Alternatively: Hexadecanoyl-[acp] + NADP+ <=> trans-Hexadec-2-enoyl-[acp] + NADPH + H+ (R04970, EC 1.3.1.10). Catalysed by enoyl-[acyl-carrier protein] reductase I: AC062_0150.

Further reactions
Acetyl-CoA <=> Malonyl-CoA. ATP + Acetyl-CoA + HCO3- <=> ADP + Orthophosphate + Malonyl-CoA (R00742, EC 6.4.1.2). Catalysed by acetyl-CoA carboxylase, biotin carboxylase subunit: AC062_0604; acetyl-CoA carboxylase carboxyl transferase subunit beta: AC062_0027; acetyl-CoA carboxylase biotin carboxyl carrier protein: AC062_0605.
Malonyl-CoA => Malonyl-[acyl-carrier protein]. Malonyl-CoA + Acyl-carrier protein <=> CoA + Malonyl-[acyl-carrier protein] (R01626, EC 2.3.1.39). Catalysed by [acyl-carrier-protein] S-malonyltransferase: AC062_1667.
Acyl-[acyl-carrier protein] + Malonyl-[acyl-carrier protein] => 3-Oxoacyl-[acyl-carrier protein]. Acyl-[acyl-carrier protein] + Malonyl-[acyl-carrier protein] <=> 3-Oxoacyl-[acyl-carrier protein] + CO2 + Acyl-carrier protein (R02768, EC 2.3.1.179). Catalysed by 3-oxoacyl-[acyl-carrier-protein] synthase II: AC062_0869.
(3R)-3-Hydroxyacyl-[acyl-carrier protein] <=> trans-2,3-Dehydroacyl-[acyl-carrier protein]. (3R)-3-Hydroxyacyl-[acyl-carrier protein] <=> trans-2,3-Dehydroacyl-[acyl-carrier protein] + H2O (R10208, EC 4.2.1.59). Catalysed by 3-hydroxyacyl-[acyl-carrier protein] dehydratase / trans-2-decenoyl-[acyl-carrier protein] isomerase: AC062_2127; 3-hydroxyacyl-[acyl-carrier-protein] dehydratase: AC062_0689.
trans-2,3-Dehydroacyl-[acyl-carrier protein] <=> Acyl-[acyl-carrier protein]. Acyl-[acyl-carrier protein] + NAD+ <=> trans-2,3-Dehydroacyl-[acyl-carrier protein] + NADH + H+ (R01403, EC 1.3.1.9). Catalysed by enoyl-[acyl-carrier protein] reductase I: AC062_0150.
trans-2,3-Dehydroacyl-[acyl-carrier protein] <=> Acyl-[acyl-carrier protein]. Acyl-[acyl-carrier protein] + NADP+ <=> trans-2,3-Dehydroacyl-[acyl-carrier protein] + NADPH + H+ (R01404, EC 1.3.1.10). Catalysed by enoyl-[acyl-carrier protein] reductase I: AC062_0150.
Hexadecanoyl-[acp] + Malonyl-[acyl-carrier protein] => 3-Oxostearoyl-[acp]. Hexadecanoyl-[acp] + Malonyl-[acyl-carrier protein] <=> 3-Oxostearoyl-[acp] + Acyl-carrier protein + CO2 (R07762, EC 2.3.1.179). Catalysed by 3-oxoacyl-[acyl-carrier-protein] synthase II: AC062_0869.
(3R)-3-Hydroxyoctadecanoyl-[acyl-carrier protein] <=> (2E)-Octadecenoyl-[acp]. (3R)-3-Hydroxyoctadecanoyl-[acyl-carrier protein] <=> (2E)-Octadecenoyl-[acp] + H2O (R07764, EC 2.3.1.-, 4.2.1.-). Catalysed by 3-hydroxyacyl-[acyl-carrier-protein] dehydratase: AC062_0689.
(2E)-Octadecenoyl-[acp] <=> Octadecanoyl-[acyl-carrier protein]. (2E)-Octadecenoyl-[acp] + NADH + H+ <=> Octadecanoyl-[acyl-carrier protein] + NAD+ (R07765, EC 1.3.1.9). Catalysed by enoyl-[acyl-carrier protein] reductase I: AC062_0150.
trans-Dec-2-enoyl-[acp] <=> cis-Dec-3-enoyl-[acp] (R07639, EC 5.3.3.14). Catalysed by 3-hydroxyacyl-[acyl-carrier protein] dehydratase / trans-2-decenoyl-[acyl-carrier protein] isomerase: AC062_2127.

Modules complete in this genome
Fatty acid biosynthesis, elongation (M00083)
